Malonyl-CoA biosynthesis in Gottschalkia purinilytica

Class: Lipid metabolism. Proteins placed by automatic annotation (unreviewed entries).

Sub-pathway: malonyl-CoA from acetyl-CoA
Step 1 of 1: biotin carboxylase (EC 6.3.4.14). Genes: accC (CLPU_12c00660, A0A0L0W892)
  N(6)-biotinyl-L-lysyl-[protein] + hydrogencarbonate + ATP = N(6)-carboxybiotinyl-L-lysyl-[protein] + ADP + phosphate + H(+) [RHEA:13501]
Step 1 of 1: acetyl-CoA carboxytransferase (EC 2.1.3.15). Genes: accD (CLPU_12c00670, A0A0L0W8B7), accA (CLPU_12c00680, A0A0L0W911)
  N(6)-carboxybiotinyl-L-lysyl-[protein] + acetyl-CoA = N(6)-biotinyl-L-lysyl-[protein] + malonyl-CoA [RHEA:54728]
